Organism: Trinickia caryophylli. Proteins placed by automatic annotation (unreviewed entries).

Sub-pathway: chorismate from D-erythrose 4-phosphate and phosphoenolpyruvate
Step 1 of 7: 3-deoxy-7-phosphoheptulonate synthase (EC 2.5.1.54). Genes: SAMN06295900_101193 (A0A1X7CCT5), SAMN06295900_11122 (A0A1X7FRT4)
  D-erythrose 4-phosphate + phosphoenolpyruvate + H2O = 7-phospho-2-dehydro-3-deoxy-D-arabino-heptonate + phosphate [RHEA:14717]
Step 2 of 7: 3-dehydroquinate synthase (EC 4.2.3.4). Genes: aroB (SAMN06295900_107167, A0A1X7F5I2)
  7-phospho-2-dehydro-3-deoxy-D-arabino-heptonate = 3-dehydroquinate + phosphate [RHEA:21968]
Step 3 of 7: 3-dehydroquinate dehydratase (EC 4.2.1.10). Genes: aroQ (SAMN06295900_10160, A0A1X7CA96), aroQ (SAMN06295900_111150, A0A1X7FVH5)
  3-dehydroquinate = 3-dehydroshikimate + H2O [RHEA:21096]
Step 4 of 7: shikimate dehydrogenase (NADP(+)) (EC 1.1.1.25). Genes: aroE (SAMN06295900_10166, A0A1X7C9Y5), aroE (SAMN06295900_102147, A0A1X7CZC5), aroE (SAMN06295900_111149, A0A1X7FU46)
  shikimate + NADP(+) = 3-dehydroshikimate + NADPH + H(+) [RHEA:17737]
Step 5 of 7: shikimate kinase (EC 2.7.1.71). Genes: aroK (SAMN06295900_107168, A0A1X7F4Z0)
  shikimate + ATP = 3-phosphoshikimate + ADP + H(+) [RHEA:13121]
Step 6 of 7: 3-phosphoshikimate 1-carboxyvinyltransferase (EC 2.5.1.19). Genes: aroA (SAMN06295900_104115, A0A1X7DW58), SAMN06295900_11658 (A0A1X7GJN4)
  3-phosphoshikimate + phosphoenolpyruvate = 5-O-(1-carboxyvinyl)-3-phosphoshikimate + phosphate [RHEA:21256]
Step 7 of 7: chorismate synthase (EC 4.2.3.5). Genes: aroC (SAMN06295900_101647, A0A1X7CN32)
  5-O-(1-carboxyvinyl)-3-phosphoshikimate = chorismate + phosphate [RHEA:21020]

Pathway: chorismate biosynthesis (metabolic intermediate biosynthesis) in Trinickia caryophylli.
